A KEGG organism pathway
Organism: Chthonomonas calidirosea (Prokaryotes > Bacteria > Armatimonadota > Chthonomonas)
The steps and any description are KEGG's general ones. This genome's genes are matched to them by orthology.

Reactions:
- 1-Deoxy-D-xylulose 5-phosphate + Iminoglycine + Thiocarboxy-[sulfur-carrier protein] => 2-[(2R,5Z)-2-Carboxy-4-methylthiazol-5(2H)-ylidene]ethyl phosphate. 1-Deoxy-D-xylulose 5-phosphate + Iminoglycine + Thiocarboxy-[sulfur-carrier protein] <=> 2-[(2R,5Z)-2-Carboxy-4-methylthiazol-5(2H)-ylidene]ethyl phosphate + Sulfur-carrier protein + 2 H2O (R10247, EC 2.8.1.10). Catalysed by thiazole synthase: CCALI_01651.
- Aminoimidazole ribotide => 4-Amino-2-methyl-5-(phosphooxymethyl)pyrimidine. Aminoimidazole ribotide + S-Adenosyl-L-methionine <=> 4-Amino-2-methyl-5-(phosphooxymethyl)pyrimidine + 5'-Deoxyadenosine + L-Methionine + Formate + CO (R03472, EC 4.1.99.17). Catalysed by phosphomethylpyrimidine synthase: CCALI_01649.
- 4-Amino-2-methyl-5-(phosphooxymethyl)pyrimidine => 4-Amino-5-hydroxymethyl-2-methylpyrimidine diphosphate. ATP + 4-Amino-2-methyl-5-(phosphooxymethyl)pyrimidine <=> ADP + 4-Amino-5-hydroxymethyl-2-methylpyrimidine diphosphate (R04509, EC 2.7.4.7). Catalysed by hydroxymethylpyrimidine/phosphomethylpyrimidine kinase: CCALI_01648.
- Glycine => Iminoglycine. Glycine + Oxygen <=> Iminoglycine + Hydrogen peroxide (R07463, EC 1.4.3.19). Catalysed by glycine oxidase: CCALI_01650.
- Thiamin monophosphate => Thiamine. Thiamin monophosphate + H2O <=> Thiamine + Orthophosphate (R02135, EC 3.1.3.100). Catalysed by ribosome biogenesis GTPase / thiamine phosphate phosphatase: CCALI_01898.
- Thiamine => Thiamin diphosphate. ATP + Thiamine <=> AMP + Thiamin diphosphate (R00619, EC 2.7.6.2). Catalysed by thiamine pyrophosphokinase: CCALI_00381.
- 4-Amino-5-hydroxymethyl-2-methylpyrimidine => 4-Amino-2-methyl-5-(phosphooxymethyl)pyrimidine. ATP + 4-Amino-5-hydroxymethyl-2-methylpyrimidine <=> ADP + 4-Amino-2-methyl-5-(phosphooxymethyl)pyrimidine (R03471, EC 2.7.1.49). Catalysed by hydroxymethylpyrimidine/phosphomethylpyrimidine kinase: CCALI_01648.
- Thiamin diphosphate => Thiamin monophosphate. Thiamin diphosphate + H2O <=> Thiamin monophosphate + Orthophosphate (R00615, EC 3.6.1.-). Catalysed by ribosome biogenesis GTPase / thiamine phosphate phosphatase: CCALI_01898.
- Thiamin diphosphate => Thiamin triphosphate. Thiamin diphosphate + ADP <=> Thiamin triphosphate + AMP (R11319, EC 2.7.4.3). Catalysed by adenylate kinase: CCALI_02884.
- D-Glyceraldehyde 3-phosphate + Pyruvate => 1-Deoxy-D-xylulose 5-phosphate. Pyruvate + D-Glyceraldehyde 3-phosphate <=> 1-Deoxy-D-xylulose 5-phosphate + CO2 (R05636, EC 2.2.1.7). Catalysed by 1-deoxy-D-xylulose-5-phosphate synthase: CCALI_01944.
- [Enzyme]-cysteine + L-Cysteine => [Enzyme]-S-sulfanylcysteine. [Enzyme]-cysteine + L-Cysteine <=> [Enzyme]-S-sulfanylcysteine + L-Alanine (R07460, EC 2.8.1.7). Catalysed by cysteine desulfurase: CCALI_00980, CCALI_01293.

The pathway described above: Thiamine metabolism - Chthonomonas calidirosea
KEGG pathway ccz00730
Class: Metabolism > Metabolism of cofactors and vitamins
